Cofactor and Prosthetic Group Biosynthesis in Leptospirillum ferrooxidans C2 3
Subsystem of EMBL GEMs Leptospirillum ferrooxidans C2 3, a genome-scale metabolic model of Leptospirillum ferrooxidans C2 3. It holds 96 reactions and 87 genes.
The model file names no subsystems; reactions are grouped by the subsystem or pathway that their identifiers have in BiGG, VMH, KEGG or MetaCyc, so a group may be only a fragment of its pathway.

- Chorismate + L-Glutamine → 4-amino-4-deoxychorismate + L-Glutamate in the cytosol. 4-amino-4-deoxychorismate synthase (EC 2.6.1.85), encoded by WP_014448539.1 and WP_014448891.1.
- 4-amino-4-deoxychorismate → 4-Aminobenzoate + H+ + Pyruvate in the cytosol. 4-aminobenzoate synthase (EC 4.1.3.38), encoded by WP_014449674.1.
- Glyceraldehyde 3-phosphate + H+ + Pyruvate → CO2 + 1-deoxy-D-xylulose 5-phosphate in the cytosol. 1-deoxy-D-xylulose 5-phosphate synthase (EC 2.2.1.7), encoded by WP_014449871.1.
- 1-deoxy-D-xylulose 5-phosphate + H+ + Nicotinamide adenine dinucleotide phosphate - reduced → 2-C-methyl-D-erythritol 4-phosphate + Nicotinamide adenine dinucleotide phosphate in the cytosol. 1-deoxy-D-xylulose reductoisomerase (EC 1.1.1.267), encoded by WP_014450106.1.
- 2-C-methyl-D-erythritol 4-phosphate + CTP + H+ → 4-(cytidine 5'-diphospho)-2-C-methyl-D-erythritol + Diphosphate in the cytosol. 2-C-methyl-D-erythritol 4-phosphate cytidylyltransferase (EC 2.7.7.60), encoded by WP_081495380.1.
- 4-(cytidine 5'-diphospho)-2-C-methyl-D-erythritol + ATP → 2-phospho-4-(cytidine 5'-diphospho)-2-C-methyl-D-erythritol + ADP + H+ in the cytosol. 4-(cytidine 5'-diphospho)-2-C-methyl-D-erythritol kinase (EC 2.7.1.148), encoded by WP_081495342.1.
- 2-phospho-4-(cytidine 5'-diphospho)-2-C-methyl-D-erythritol → 2-C-methyl-D-erythritol 2,4-cyclodiphosphate + CMP in the cytosol. 2-C-methyl-D-erythritol 2,4-cyclodiphosphate synthase (EC 4.6.1.12), encoded by WP_014449586.1.
- 1-deoxy-D-xylulose 5-phosphate + Nicotinamide adenine dinucleotide + O-Phospho-4-hydroxy-L-threonine → CO2 + H+ + 2 H2O + Nicotinamide adenine dinucleotide - reduced + Pyridoxine 5'-phosphate + Phosphate in the cytosol. Pyridoxine 5'-phosphate synthase, encoded by WP_014449735.1 and WP_014449888.1.
- O2 + Pyridoxine 5'-phosphate → Hydrogen peroxide + Pyridoxal 5'-phosphate in the cytosol. Pyridoxine 5'-phosphate oxidase (EC 1.4.3.5), encoded by WP_014449733.1.
- D-Alanine + Pyridoxal 5'-phosphate → Pyridoxamine 5'-phosphate + Pyruvate in the cytosol. D-alanine transaminase, encoded by WP_014450291.1.
- H2O + O2 + Pyridoxamine 5'-phosphate → Hydrogen peroxide + Ammonium + Pyridoxal 5'-phosphate in the cytosol. Pyridoxamine 5'-phosphate oxidase (EC 1.4.3.5), encoded by WP_014449733.1.
- L-Alanine + Pyridoxal 5'-phosphate → Pyridoxamine 5'-phosphate + Pyruvate in the cytosol. Alanine transaminase, encoded by WP_014450291.1.
- ATP + L-Cysteine + 1-deoxy-D-xylulose 5-phosphate + L-Tyrosine → 4-Methyl-5-(2-phosphoethyl)-thiazole + L-Alanine + AMP + CO2 + H+ + H2O + Diphosphate + 4-Hydroxy-benzyl alcohol in the cytosol. Thiazole phosphate synthesis, encoded by WP_014449233.1 or WP_014449907.1 or (WP_014448596.1 and WP_081495443.1).
- 2-Methyl-4-amino-5-hydroxymethylpyrimidine diphosphate + 4-Methyl-5-(2-phosphoethyl)-thiazole + H+ → Diphosphate + Thiamin monophosphate in the cytosol. Thiamine-phosphate diphosphorylase (EC 2.5.1.3), encoded by WP_014449149.1.
- ATP + Thiamin monophosphate → ADP + Thiamine diphosphate in the cytosol. Thiamine-phosphate kinase (EC 2.7.4.16), encoded by WP_081495302.1.
- ATP + Dehydroglycine + 1-deoxy-D-xylulose 5-phosphate + H+ + IscS with bound sulfur + Nicotinamide adenine dinucleotide phosphate - reduced → 4-Methyl-5-(2-phosphoethyl)-thiazole + AMP + CO2 + 2 H2O + IscS sulfur acceptor protein + Nicotinamide adenine dinucleotide phosphate + Diphosphate in the cytosol. Thiazole phosphate synthesis, encoded by (WP_014448331.1 and WP_014449833.1 and WP_014449901.1 and WP_014450562.1) or (WP_014448331.1 and WP_014449833.1 and WP_014449905.1 and WP_014450562.1).
- L-Cysteine + IscS sulfur acceptor protein → L-Alanine + IscS with bound sulfur in the cytosol. ISC Cysteine desulfuration, encoded by WP_014450009.1 or WP_014450562.1.
- [2Fe-1S] desulfurated iron-sulfur cluster + IscS with bound sulfur + IscU scaffold protein → 4 H+ + IscS sulfur acceptor protein + IscU with bound [2Fe-2S] cluster in the cytosol. ISC [2Fe-2S] regeneration, encoded by WP_014450009.1 and WP_014450010.1.
- 4 H+ + IscU with bound [2Fe-2S] cluster → [2Fe-2S] iron-sulfur cluster + IscU scaffold protein in the cytosol. ISC [2Fe-2S] Transfer, encoded by WP_014450010.1 and WP_014450011.1.
- [2Fe-2S] iron-sulfur cluster + S-Adenosyl-L-methionine + Dethiobiotin → [2Fe-1S] desulfurated iron-sulfur cluster + Biotin + 5'-Deoxyadenosine + H+ + L-Methionine in the cytosol. Biotin synthase, encoded by WP_014449167.1.
- Dethiobiotin + 2 Sulfur ⇌ Biotin + Hydrogen sulfide in the cytosol. Biotin synthase (EC 2.8.1.6), no gene assigned.
- 5'-Deoxyadenosine + H2O → 5'-deoxyribose + Adenine in the cytosol. 5'-deoxyadenosine nuclosidase, no gene assigned.
- ATP + Dihydropteroate + L-Glutamate → ADP + 7,8-Dihydrofolate + H+ + Phosphate in the cytosol. Dihydrofolate synthase (EC 6.3.2.17), encoded by WP_041773991.1.
- 7,8-Dihydrofolate + H+ + Nicotinamide adenine dinucleotide phosphate - reduced ⇌ Nicotinamide adenine dinucleotide phosphate + 5,6,7,8-Tetrahydrofolate in the cytosol. Dihydrofolate reductase (EC 1.5.1.3), no gene assigned.
- ATP + L-Glutamate + TRNA (Glu) → AMP + L-Glutamyl-tRNA(Glu) + Diphosphate in the cytosol. Glutamyl-tRNA synthetase (EC 6.1.1.24), encoded by WP_014450477.1.
- L-Glutamyl-tRNA(Glu) + H+ + Nicotinamide adenine dinucleotide phosphate - reduced → L-Glutamate 1-semialdehyde + Nicotinamide adenine dinucleotide phosphate + TRNA (Glu) in the cytosol. Glutamyl-tRNA reductase (EC 1.2.1.70), encoded by WP_014448857.1.
- L-Glutamate 1-semialdehyde ⇌ 5-Amino-4-oxopentanoate in the cytosol. Glutamate-1-semialdehyde aminotransferase (EC 5.4.3.8), encoded by WP_014450497.1.
- 2 5-Amino-4-oxopentanoate → H+ + 2 H2O + Porphobilinogen in the cytosol. Porphobilinogen synthase (EC 4.2.1.24), encoded by WP_041773985.1.
- H2O + 4 Porphobilinogen → Hydroxymethylbilane + 4 Ammonium in the cytosol. Hydroxymethylbilane synthase (EC 4.3.1.8), encoded by WP_014448856.1.
- Hydroxymethylbilane → H2O + Uroporphyrinogen III in the cytosol. Uroporphyrinogen-III synthase (EC 4.2.1.75), encoded by WP_014448854.1.
- 2 S-Adenosyl-L-methionine + Uroporphyrinogen III → 2 S-Adenosyl-L-homocysteine + Dihydrosirohydrochlorin + H+ in the cytosol. Uroporphyrinogen methyltransferase (EC 2.1.1.107), encoded by WP_014448854.1.
- Dihydrosirohydrochlorin + Nicotinamide adenine dinucleotide → H+ + Nicotinamide adenine dinucleotide - reduced + Sirohydrochlorin in the cytosol. Sirohydrochlorin dehydrogenase (NAD) (EC 1.3.1.76), encoded by WP_081495291.1.
- Fe2+ + Sirohydrochlorin → 3 H+ + Siroheme in the cytosol. Sirohydrochlorin ferrochelatase (EC 4.99.1.4), encoded by WP_081495291.1.
- 4 H+ + Uroporphyrinogen III → 4 CO2 + Coproporphyrinogen III in the cytosol. Uroporphyrinogen decarboxylase (uroporphyrinogen III) (EC 4.1.1.37), encoded by WP_014449913.1.
- Coproporphyrinogen III + 2 H+ + O2 → 2 CO2 + 2 H2O + Protoporphyrinogen IX in the cytosol. Coproporphyrinogen oxidase (O2 required) (EC 1.3.3.3), encoded by WP_041774072.1.
- 1.5 O2 + Protoporphyrinogen IX → 3 H2O + Protoporphyrin in the cytosol. Protoporphyrinogen oxidase (aerobic) (EC 1.3.3.4), encoded by WP_014450190.1.
- Fe2+ + Protoporphyrin → 2 H+ + Protoheme in the cytosol. Ferrochelatase (EC 4.99.1.1), encoded by WP_014449546.1.
- 2 S-Adenosyl-L-methionine + Coproporphyrinogen III → 2 CO2 + 2 5'-Deoxyadenosine + 2 L-Methionine + Protoporphyrinogen IX in the cytosol. Oxygen Independent coproporphyrinogen-III oxidase (EC 1.3.99.22), encoded by WP_014449912.1.
- L-Glutamate + 2-Oxo-3-hydroxy-4-phosphobutanoate ⇌ 2-Oxoglutarate + O-Phospho-4-hydroxy-L-threonine in the cytosol. O-Phospho-4-hydroxy-L-threonine:2-oxoglutarate aminotransferase (EC 2.6.1.52), no gene assigned.
- H2O + O-Phospho-4-hydroxy-L-threonine → 4-Hydroxy-L-threonine + Phosphate in the cytosol. 4-Hydroxy-L-threonine synthase (EC 4.2.3.1), encoded by WP_014449305.1.
- 4-Hydroxy-L-threonine + ATP → ADP + H+ + O-Phospho-4-hydroxy-L-threonine in the cytosol. 4-Hydroxy-L-threonine kinase (EC 2.7.1), no gene assigned.
- 2-Demethylmenaquinol 8 + S-Adenosyl-L-methionine → S-Adenosyl-L-homocysteine + H+ + Menaquinol 8 in the cytosol. S-adenosylmethione:2-demthylmenaquinole methyltransferase (menaquinone 8) (EC 2.1.1.163), encoded by WP_014449974.1 or WP_041774405.1.
- L-Aspartate + H+ → Beta-Alanine + CO2 in the cytosol. Aspartate 1-decarboxylase (EC 4.1.1.15), encoded by WP_014449145.1 or WP_014450046.1.
- Beta-Alanine + ATP + (R)-Pantoate → AMP + H+ + (R)-Pantothenate + Diphosphate in the cytosol. Pantothenate synthase (EC 6.3.2.1), encoded by WP_014448538.1 or WP_014449217.1.
- ATP + (R)-Pantothenate → D-4'-Phosphopantothenate + ADP + H+ in the cytosol. Pantothenate kinase (EC 2.7.1.33), encoded by WP_081495385.1.
- D-4'-Phosphopantothenate + CTP + L-Cysteine → N-((R)-4-Phosphopantothenoyl)-L-cysteine + CMP + H+ + Diphosphate in the cytosol. Phosphopantothenate-cysteine ligase (EC 6.3.2.5), encoded by WP_014449155.1.
- N-((R)-4-Phosphopantothenoyl)-L-cysteine + H+ → CO2 + Pantetheine 4'-phosphate in the cytosol. Phosphopantothenoylcysteine decarboxylase (EC 4.1.1.36), encoded by WP_014449155.1.
- ATP + H+ + Pantetheine 4'-phosphate → Dephospho-CoA + Diphosphate in the cytosol. Pantetheine-phosphate adenylyltransferase (EC 2.7.7.3), encoded by WP_041774897.1.
- ATP + Dephospho-CoA → ADP + Coenzyme A + H+ in the cytosol. Dephospho-CoA kinase (EC 2.7.1.24), encoded by WP_014448413.1.
- L-Aspartate + Ubiquinone-8 → H+ + Iminoaspartate + Ubiquinol-8 in the cytosol. L-aspartate oxidase, encoded by WP_014450475.1.
- Dihydroxyacetone phosphate + Iminoaspartate → 2 H2O + Phosphate + Quinolinate in the cytosol. Quinolinate synthase (EC 2.5.1.72), encoded by WP_014450627.1.
- 2 H+ + 5-Phospho-alpha-D-ribose 1-diphosphate + Quinolinate → CO2 + Nicotinate D-ribonucleotide + Diphosphate in the cytosol. Nicotinate-nucleotide diphosphorylase (carboxylating) (EC 2.4.2.19), encoded by WP_014449672.1 or WP_041774093.1.
- L-Aspartate + Fumarate → H+ + Iminoaspartate + Succinate in the cytosol. L-aspartate oxidase (EC 1.5.99), encoded by WP_014450475.1.
- L-Aspartate + O2 → H+ + Hydrogen peroxide + Iminoaspartate in the cytosol. L-aspartate oxidase (EC 1.4.3.16), encoded by WP_014450475.1.
- S-Adenosyl-L-methionine + Dethiobiotin + Sulfur → Biotin + 5'-Deoxyadenosine + H+ + L-Methionine in the cytosol. Biotin synthase (EC 2.8.1.6), encoded by WP_014449167.1.
- D-Ribulose 5-phosphate → 3,4-dihydroxy-2-butanone 4-phosphate + Formate + H+ in the cytosol. 3,4-Dihydroxy-2-butanone-4-phosphate synthase (EC 4.1.99.12), encoded by WP_014449318.1.
- 4-(1-D-Ribitylamino)-5-aminouracil + 3,4-dihydroxy-2-butanone 4-phosphate → 6,7-Dimethyl-8-(1-D-ribityl)lumazine + 2 H2O + Phosphate in the cytosol. Riboflavin synthase (EC 2.5.1.78), encoded by WP_014449174.1 and WP_014449319.1.
- 2 6,7-Dimethyl-8-(1-D-ribityl)lumazine → 4-(1-D-Ribitylamino)-5-aminouracil + Riboflavin in the cytosol. Riboflavin synthase (EC 2.5.1.9), encoded by WP_014449319.1 or (WP_014449174.1 and WP_014449319.1).
- ATP + Riboflavin → ADP + FMN + H+ in the cytosol. Riboflavin kinase (EC 2.7.1.26), encoded by WP_014448852.1.
- ATP + FMN + H+ → Flavin adenine dinucleotide oxidized + Diphosphate in the cytosol. FMN adenylyltransferase (EC 2.7.7.2), encoded by WP_014448852.1.
- FMN + H+ + Nicotinamide adenine dinucleotide - reduced → Reduced FMN + Nicotinamide adenine dinucleotide in the cytosol. FMN reductase (EC 1.5.1.42), encoded by WP_014449168.1.
- H+ + 1-hydroxy-2-methyl-2-(E)-butenyl 4-diphosphate + Nicotinamide adenine dinucleotide - reduced → Dimethylallyl diphosphate + H2O + Nicotinamide adenine dinucleotide in the cytosol. 1-hydroxy-2-methyl-2-(E)-butenyl 4-diphosphate reductase (dmpp) (EC 1.17.1.2), encoded by WP_014449701.1 or WP_014449921.1.
- Dimethylallyl diphosphate + Isopentenyl diphosphate → Geranyl diphosphate + Diphosphate in the cytosol. Dimethylallyltranstransferase (EC 2.5.1.1), encoded by WP_014449872.1 or WP_014450522.1.
- Geranyl diphosphate + Isopentenyl diphosphate → Farnesyl diphosphate + Diphosphate in the cytosol. Geranyltranstransferase (EC 2.5.1.10), encoded by WP_014449872.1 or WP_014450522.1 or WP_081495419.1.
- Farnesyl diphosphate + 5 Isopentenyl diphosphate → All-trans-Octaprenyl diphosphate + 5 Diphosphate in the cytosol. Octaprenyl pyrophosphate synthase (EC 2.5.1.90), encoded by WP_014450522.1.
- 1,4-Dihydroxy-2-naphthoate + All-trans-Octaprenyl diphosphate → 2-Demethylmenaquinone 8 + CO2 + H+ + Diphosphate in the cytosol. 1,4-dihydroxy-2-naphthoate octaprenyltransferase, no gene assigned.
- 2-Demethylmenaquinone 8 + S-Adenosyl-L-methionine → S-Adenosyl-L-homocysteine + H+ + Menaquinone 8 in the cytosol. S-adenosylmethione:2-demethylmenaquinone methyltransferase, encoded by WP_041774405.1.
- L-Aspartate + Menaquinone 8 → H+ + Iminoaspartate + Menaquinol 8 in the cytosol. L-aspartate oxidase, encoded by WP_014450475.1.
- 4-Hydroxybenzoate + All-trans-Octaprenyl diphosphate → 3-Octaprenyl-4-hydroxybenzoate + Diphosphate in the cytosol. Hydroxybenzoate octaprenyltransferase (EC 2.5.1.39), encoded by WP_014450278.1.
- 3-Octaprenyl-4-hydroxybenzoate + H+ → 2-Octaprenylphenol + CO2 in the cytosol. Octaprenyl-hydroxybenzoate decarboxylase (EC 4.1.1.98), no gene assigned.
- 2-Octaprenylphenol + 0.5 O2 → 2-Octaprenyl-6-hydroxyphenol in the cytosol. 2-Octaprenylphenol hydroxylase, encoded by WP_014450220.1.
- Farnesyl diphosphate + 8 Isopentenyl diphosphate → 8 Diphosphate + Undecaprenyl diphosphate in the cytosol. Undecaprenyl diphosphate synthase (EC 2.5.1, 2.5.1.31, 2.5.1.), encoded by WP_014450108.1.
- D-Erythrose 4-phosphate + H2O + Nicotinamide adenine dinucleotide ⇌ 4-Phospho-D-erythronate + 2 H+ + Nicotinamide adenine dinucleotide - reduced in the cytosol. Erythrose 4-phosphate dehydrogenase (EC 1.2.1.72), encoded by WP_014448277.1.
- 4-Phospho-D-erythronate + Nicotinamide adenine dinucleotide ⇌ H+ + Nicotinamide adenine dinucleotide - reduced + 2-Oxo-3-hydroxy-4-phosphobutanoate in the cytosol. Erythronate 4-phosphate (4per) dehydrogenase (EC 1.1.1.290), no gene assigned.
- ATP + GDP → AMP + H+ + Guanosine 3',5'-bis(diphosphate) in the cytosol. GDP diphosphokinase (EC 2.7.6.5), encoded by WP_014449393.1.
- H2O + Guanosine 3',5'-bis(diphosphate) → GDP + Diphosphate in the cytosol. Guanosine-3',5'-bis(diphosphate) 3'-diphosphatase (EC 3.1.7.2), encoded by WP_014448432.1.
- GTP + H2O → 2-Amino-4-hydroxy-6-(erythro-1,2,3-trihydroxypropyl)dihydropteridine triphosphate + Formate + H+ in the cytosol. GTP cyclohydrolase I (EC 3.5.4.16), encoded by WP_014449213.1 or WP_014449650.1.
- 2-Amino-4-hydroxy-6-(erythro-1,2,3-trihydroxypropyl)dihydropteridine triphosphate + H2O → Dihydroneopterin monophosphate + H+ + Diphosphate in the cytosol. Dihydroneopterin triphosphate pyrophosphatase (EC 3.6.1.67), encoded by WP_014450159.1 or WP_041773988.1 or WP_081495413.1.
- Dihydroneopterin monophosphate + H2O → Dihydroneopterin + Phosphate in the cytosol. Dihydroneopterin monophosphate dephosphorylase (EC 3.6.1.-), encoded by WP_014450159.1 or WP_041774545.1.
- GTP + 3 H2O → 2,5-Diamino-6-(ribosylamino)-4-(3H)-pyrimidinone 5'-phosphate + Formate + 2 H+ + Diphosphate in the cytosol. GTP cyclohydrolase II (25drapp) (EC 3.5.4.25), encoded by WP_014449318.1.
- 2,5-Diamino-6-(ribosylamino)-4-(3H)-pyrimidinone 5'-phosphate + H+ + H2O → 5-Amino-6-(5'-phosphoribosylamino)uracil + Ammonium in the cytosol. Diaminohydroxyphosphoribosylaminopryrimidine deaminase (25drapp) (EC 3.5.4.26), encoded by WP_014449173.1.
- 5-Amino-6-(5'-phosphoribosylamino)uracil + H+ + Nicotinamide adenine dinucleotide phosphate - reduced → 5-Amino-6-(5'-phosphoribitylamino)uracil + Nicotinamide adenine dinucleotide phosphate in the cytosol. 5-amino-6-(5-phosphoribosylamino)uracil reductase (EC 1.1.1.193), encoded by WP_014449173.1.
- 5-Amino-6-(5'-phosphoribitylamino)uracil + H2O → 4-(1-D-Ribitylamino)-5-aminouracil + Phosphate in the cytosol. Pyrimidine phosphatase (EC 3.1.3.-), no gene assigned.
- ATP + GTP → AMP + Guanosine 3'-diphosphate 5'-triphosphate + H+ in the cytosol. GTP diphosphokinase (EC 2.7.6.5), encoded by WP_014449393.1.
- Guanosine 3'-diphosphate 5'-triphosphate + H2O → GTP + Diphosphate in the cytosol. Guanosine 3'-diphosphate 5'-triphosphate 3'-diphosphatase (EC 3.1.7.2), encoded by WP_014448432.1.
- Guanosine 3'-diphosphate 5'-triphosphate + H2O → H+ + Phosphate + Guanosine 3',5'-bis(diphosphate) in the cytosol. Guanosine-5'-triphosphate,3'-diphosphate diphosphatase (EC 3.6.1.40), encoded by WP_014450285.1.
- 4-Amino-5-hydroxymethyl-2-methylpyrimidine + ATP → 4-Amino-2-methyl-5-phosphomethylpyrimidine + ADP + H+ in the cytosol. Hydroxymethylpyrimidine kinase (ATP) (EC 2.7.1.49), encoded by WP_014448333.1.
- 4-Amino-2-methyl-5-phosphomethylpyrimidine + ATP → 2-Methyl-4-amino-5-hydroxymethylpyrimidine diphosphate + ADP in the cytosol. Phosphomethylpyrimidine kinase (EC 2.7.4.7), encoded by WP_014448333.1.
- H+ + 1-hydroxy-2-methyl-2-(E)-butenyl 4-diphosphate + Nicotinamide adenine dinucleotide - reduced → H2O + Isopentenyl diphosphate + Nicotinamide adenine dinucleotide in the cytosol. 1-hydroxy-2-methyl-2-(E)-butenyl 4-diphosphate reductase (ipdp) (EC 1.17.1.2), encoded by WP_014449701.1 or WP_014449921.1.
- 3-Methyl-2-oxobutanoate + H2O + 5,10-Methylenetetrahydrofolate → 2-Dehydropantoate + 5,6,7,8-Tetrahydrofolate in the cytosol. 3-methyl-2-oxobutanoate hydroxymethyltransferase (EC 2.1.2.11), encoded by WP_041774046.1.
- 2-Dehydropantoate + H+ + Nicotinamide adenine dinucleotide phosphate - reduced → Nicotinamide adenine dinucleotide phosphate + (R)-Pantoate in the cytosol. 2-dehydropantoate 2-reductase (EC 1.1.1.169), encoded by WP_014449332.1 or WP_014450633.1.
- ATP + Nicotinamide adenine dinucleotide → ADP + H+ + Nicotinamide adenine dinucleotide phosphate in the cytosol. NAD kinase (EC 2.7.1.23), encoded by WP_014448901.1.
- ATP + Deamino-NAD+ + Ammonium → AMP + H+ + Nicotinamide adenine dinucleotide + Diphosphate in the cytosol. NAD synthase (nh3) (EC 6.3.1.5), encoded by WP_014449317.1.
- H2O + Nicotinamide → Nicotinate + Ammonium in the cytosol. Nicotinamidase (EC 3.5.1.19), encoded by WP_014449762.1.
- O-Succinylbenzoyl-CoA → Coenzyme A + 1,4-Dihydroxy-2-naphthoate in the cytosol. Naphthoate synthase (EC 4.1.3.36), no gene assigned.
- S-Adenosyl-L-methionine + Nicotinamide adenine dinucleotide phosphate - reduced + L-Tyrosine → P-Cresol + 5'-Deoxyadenosine + Dehydroglycine + H+ + L-Methionine + Nicotinamide adenine dinucleotide phosphate in the cytosol. Tyrosine lyase (EC 4.1.99.19), encoded by WP_014448330.1.